L-lysine biosynthesis via AAA pathway in Halovenus aranensis

Class: Amino-acid biosynthesis. Proteins placed by automatic annotation (unreviewed entries).

Sub-pathway: L-lysine from L-alpha-aminoadipate (Thermus route)
Step 2 of 5: [amino-group carrier protein]-L-2-aminoadipate 6-kinase (EC 2.7.2.17); [amino-group carrier protein]-L-glutamate 6-kinase (EC 2.7.2.19). Genes: lysZ (SAMN05216226_11431, A0A1G8YCJ9)
  [amino-group carrier protein]-C-terminal-N-(1,4-dicarboxybutan-1-yl)-L-glutamine + ATP = [amino-group carrier protein]-C-terminal-N-(1-carboxy-5-phosphooxy-5-oxopentan-1-yl)-L-glutamine + ADP [RHEA:41944]
  [amino-group carrier protein]-C-terminal-gamma-(L-glutamyl)-L-glutamate + ATP = [amino-group carrier protein]-C-terminal-gamma-(5-phospho-L-glutamyl)-L-glutamate + ADP [RHEA:52632]
Step 4 of 5: [amino group carrier protein]-gamma-(L-lysyl)-L-glutamate aminotransferase (EC 2.6.1.118); [amino-group carrier protein]-gamma-(L-ornithyl)-L-glutamate aminotransferase (EC 2.6.1.124). Genes: lysJ (SAMN05216226_10941, A0A1G8WIS7), lysJ (SAMN05216226_11430, A0A1G8YDV8)
  [amino-group carrier protein]-C-terminal-gamma-(L-lysyl)-L-glutamate + 2-oxoglutarate = [amino-group carrier protein]-C-terminal-N-(1-carboxy-5-oxopentan-1-yl)-L-glutamine + L-glutamate [RHEA:41952]
  [amino-group carrier protein]-C-terminal-gamma-(L-ornithyl)-L-glutamate + 2-oxoglutarate = [amino-group carrier protein]-C-terminal-gamma-(L-glutamyl-5-semialdehyde)-L-glutamate + L-glutamate [RHEA:52672]
Step 5 of 5: [amino group carrier protein]-lysine hydrolase (EC 3.5.1.130); [amino group carrier protein]-ornithine hydrolase (EC 3.5.1.132). Genes: lysK (SAMN05216226_11429, A0A1G8YCF7)
  [amino-group carrier protein]-C-terminal-gamma-(L-lysyl)-L-glutamate + H2O = [amino-group carrier protein]-C-terminal-L-glutamate + L-lysine [RHEA:48684]
  [amino-group carrier protein]-C-terminal-gamma-(L-ornithyl)-L-glutamate + H2O = [amino-group carrier protein]-C-terminal-L-glutamate + L-ornithine [RHEA:52676]
